Guanine degradation in Pardalotus punctatus

Class: Purine metabolism. Proteins placed by automatic annotation (unreviewed entries).

Sub-pathway: xanthine from guanine
Step 1 of 1: guanine deaminase (EC 3.5.4.3). Genes: Gda (PARPUN_R08048, A0A7L3I720)
  guanine + H2O + H(+) = xanthine + NH4(+) [RHEA:14665]
